Alanine and aspartate metabolism in Neisseria flavescens NRL30031 H210
Subsystem of AGORA2 Neisseria flavescens NRL30031 H210, a genome-scale metabolic model of Neisseria flavescens NRL30031 H210, version 2.01. It holds 9 reactions and 11 genes.
Reactions are grouped by the subsystem they have in other AGORA2 strains.

reaction | equation | compartment | EC | gene rule | PMID
ALAR: Alanine Racemase | L-alanine ⇌ D-alanine | cytoplasm | 5.1.1.1 | 546264.5.1130.peg | -
ALAALA: D-alanine--D-alanine ligase (EC 6.3.2.4) | 2 D-alanine + ATP → ADP + D-Alanyl-D-alanine + proton + hydrogenphosphate | cytoplasm | 6.3.2.4 | - | -
HAGAT: L-Asparagine:hydroxylamine gamma-aspartyltransferase | L-asparagine + proton + Hydroxylamine ⇌ L-Aspartylhydroxamate + Ammonium | cytoplasm | - | gltA | -
NACASPAH: N-Acetyl-L-Aspartate Amidohydrolase | N-acetyl-L-aspartate(2-) + Water → Acetate + L-aspartate | cytoplasm | 3.5.1.15 | NEIFLAOT_RS09940 | -
ARGSS: Argininosuccinate Synthase | L-aspartate + ATP + L-citrulline → AMP + N(omega)-(L-Arginino)succinate + proton + Diphosphate | cytoplasm | 6.3.4.5 | 546264.5.1620_23.peg | -
ARGSL: Argininosuccinate Lyase | N(omega)-(L-Arginino)succinate ⇌ L-arginine + Fumarate | cytoplasm | 4.3.2.1 | 546264.5.2017_25.peg or 546264.5.737_26.peg or 546264.5.742_26.peg | -
ASPT: L-aspartase | L-aspartate → Fumarate + Ammonium | cytoplasm | 4.3.1.1 | aspA or NEIFLAOT_RS03125 | -
ASPTA: Aspartate Transaminase | 2-Oxoglutarate + L-aspartate ⇌ L-glutamate + Oxaloacetate | cytoplasm | 2.6.1.1 | 546264.5.2113.peg | -
r0127: L-Asparagine Amidohydrolase / Cyanoamino Acid Metabolism / Nitrogen Metabolism Ec:3.5.1.1 Ec:3.5.1.38 | L-asparagine + Water → L-aspartate + Ammonium | cytoplasm | 3.5.1.38 | 546264.5.717_16.peg | -

Genes: 546264.5.1130.peg, 546264.5.2017_25.peg, 546264.5.737_26.peg, 546264.5.742_26.peg, 546264.5.1620_23.peg, aspA, NEIFLAOT_RS03125, 546264.5.2113.peg, gltA, NEIFLAOT_RS09940, 546264.5.717_16.peg